Organism: Methanocaldococcus fervens AG86. Proteins placed by automatic annotation (unreviewed entries).

Sub-pathway: methane from methyl-coenzyme M
Step 1 of 1: coenzyme-B sulfoethylthiotransferase (EC 2.8.4.1). Genes: Mefer_0934 (C7P870), Mefer_0937 (C7P873), Mefer_0938 (C7P874)
  coenzyme B + methyl-coenzyme M = coenzyme M-coenzyme B heterodisulfide + methane [RHEA:12532]

Pathway: methyl-coenzyme M reduction (one-carbon metabolism) in Methanocaldococcus fervens AG86.
